Organism: Glycine max
Source: MapMan bin assignment (MapMan store resource 533)

Genes assigned to this bin (5):
LOC100785655, LOC100807120, LOC100807461, LOC100813611, LOC102665230

MapMan bin: Protein homeostasis > ubiquitin-proteasome system > ubiquitin-fold protein conjugation > Cullin-based ubiquitylation complexes > CUL3-BTB E3 ubiquitin ligase complexes > BTB/POZ substrate adaptor activities > substate adaptor (BT)
Identifier: 19.2.2.8.2.2.4
Parent bin: Protein homeostasis > ubiquitin-proteasome system > ubiquitin-fold protein conjugation > Cullin-based ubiquitylation complexes > CUL3-BTB E3 ubiquitin ligase complexes > BTB/POZ substrate adaptor activities
